Organism: Anacardium occidentale
Source: CashewCyc enzyme list, placed on PMN pathways by enzyme name (computationally predicted pathway/genome database)

Steps:
1. benzyl alcohol + acetyl-CoA => benzyl acetate + coenzyme A (EC 2.3.1.224)
   no enzyme is linked to this step in the database
2. benzyl alcohol + benzoyl-CoA => benzyl benzoate + coenzyme A (EC 2.3.1.196)
   enzyme: benzoyl-CoA:benzyl alcohol benzoyltransferase, encoded by Anaoc.0005s0614, Anaoc.0019s0849, Anaoc.0638s0002, Anaoc.0638s0003, Anaoc.0010s0734, Anaoc.0005s0627, Anaoc.0005s0615, Anaoc.0005s0628, Anaoc.0005s0421
3. S-adenosyl-L-methionine + salicylate => methylsalicylate + S-adenosyl-L-homocysteine (EC 2.1.1.274)
   enzyme: salicylate 1-O-methyltransferase, encoded by Anaoc.0017s0208, Anaoc.0017s0209, Anaoc.0017s0211, Anaoc.0017s0204, Anaoc.0017s0205, Anaoc.0017s0210, Anaoc.0017s0206, Anaoc.0017s0207, Anaoc.0001s1027
4. S-adenosyl-L-methionine + benzoate => methyl benzoate + S-adenosyl-L-homocysteine (EC 2.1.1.273)
   enzyme: S-adenosyl-L-methionine:benzoic acid carboxymethyltransferase, encoded by Anaoc.0017s0211

Genes (18): Anaoc.0005s0614, Anaoc.0019s0849, Anaoc.0638s0002, Anaoc.0638s0003, Anaoc.0010s0734, Anaoc.0005s0627, Anaoc.0005s0615, Anaoc.0005s0628, Anaoc.0005s0421, Anaoc.0017s0208, Anaoc.0017s0209, Anaoc.0017s0211, Anaoc.0017s0204, Anaoc.0017s0205, Anaoc.0017s0210, Anaoc.0017s0206, Anaoc.0017s0207, Anaoc.0001s1027

The pathway described above is: volatile benzenoid biosynthesis I (ester formation)

Identifier: PWY-4203
Pathway class: Volatile Benzenoid Biosynthesis
Evidence in the reference record: author statement, experimental
References: PMID 15326281, 12732318, 9489012, 14617060, 12226525

Summary (from the reference record of this pathway):
General information: A broad variety of volatile ester compounds have been found to constitute components of complex cocktails in numerous plants emitted to serve in both reproductive and vegetative processes. More than 1.000 low-molecular-weight organic compounds have been identified to date [PMID 15326281], most of them components of floral scents. The flower volatiles function as pollinator attractants but may also be involved in defense mechanism, such as airborne signals to attract natural predators of herbivores [PMID 12732318], to directly repel herbivores or to activate defense-related genes in neighboring plants or healthy tissue in infected plants. Methylbenzoate, methylsalicylate, benzylbenzoate and benzylacetate are found and investigated in floral scents of Clarkia breweri and Arabidopsis thaliana. Together with cinnamoic esters, terpenoids, fatty acid derivatives, C5-branched compounds, and various nitrogen and sulfur containing compounds [PMID 15326281] benzenoid esters form the core of physiologically active volatiles in plants. Certain volatiles such as methylsalicylate and methyl jasmonate (jasmonic acid biosynthesis) are also thought to be involved in cell-to-cell signaling. Special information: The acetyl CoA:acetyl alcohol acetyltransferase (BEAT) catalyzes the formation of benzylacetate in Clarkia breweri which represents 20 to 40% of the total scent output of this plant. Two other major volatiles benzylbenzoate and methylsalicylate account for 5% each of the scent [PMID 9489012]. In Arabidopsis thaliana the emission of methylsalicylate and methylbenzoate has been observed as a response to biotic and abiotic stress. The enzyme(s) catalyzing those reactions SAMT (salicylic acid methyltransferase) and BAMT (benzoic acid methyltransferase) - together with the THeobromine synthase termed as SABATH family - represent a structural related group with no significant sequence similarity to other methyltransferases. The Arabidopsis thaliana gene AtBSMT1 and its ortholog in Arabidopsis lyrata (AlBSMT1) can use both substrates (salicylic acid, benzoic acid) but express different substrate affinities [PMID 14617060]. Benzoyl-coenzyme A (CoA):benzyl alcohol benzoyl transferase (BEBT) identified from Clarkia breweri catalyzes the formation of benzylbenzoate (a major volatile) with a broader substrate specificity towards other alcohols and acetyl CoAs. Interestingly, the most similar protein to BEBT found in Arabidopsis does not accept benzoyl CoA but catalyzes the formation of cis-3-hexen-1-yl acetate, another green-leaf volatile using acetyl CoA as substrate [PMID 12226525].
